Non-homologous end-joining - Cellulosimicrobium protaetiae
KEGG pathway cprt03450
Organism: Cellulosimicrobium protaetiae (Prokaryotes > Bacteria > Actinomycetota > Cellulosimicrobium)
Genes are placed on KEGG's reference pathway by orthology. The organism may not use every step.
Class: Genetic Information Processing > Replication and repair

## Genes
  FIC82_009570: Ku protein [K10979]
  FIC82_009535: ATP-dependent DNA ligase [K01971; EC 6.5.1.1]
